Organism: Glossina austeni. Proteins placed by automatic annotation (unreviewed entries).

Sub-pathway: dimethylallyl diphosphate from isopentenyl diphosphate
Step 1 of 1: isopentenyl-diphosphate Delta-isomerase (EC 5.3.3.2). Genes: GAUT007158 (A0A1A9UJT2)
  isopentenyl diphosphate = dimethylallyl diphosphate [RHEA:23284]

Pathway: dimethylallyl diphosphate biosynthesis (isoprenoid biosynthesis) in Glossina austeni.
